Peptidoglycan biosynthesis in Thiocapsa rosea

Class: Cell wall biogenesis. Proteins placed by automatic annotation (unreviewed entries).

Member: D-alanine--D-alanine ligase (EC 6.3.2.4). Genes: ddl (BDD21_0801, A0A495V235)
  2 D-alanine + ATP = D-alanyl-D-alanine + ADP + phosphate + H(+) [RHEA:11224]
Member: UDP-N-acetylmuramate dehydrogenase (EC 1.3.1.98). Genes: murB (BDD21_0802, A0A495V560)
  UDP-N-acetyl-alpha-D-muramate + NADP(+) = UDP-N-acetyl-3-O-(1-carboxyvinyl)-alpha-D-glucosamine + NADPH + H(+) [RHEA:12248]
Member: glutamate racemase (EC 5.1.1.3). Genes: murI (BDD21_0698, A0A495V475)
  L-glutamate = D-glutamate [RHEA:12813]
Member: UDP-N-acetylmuramoyl-L-alanine--D-glutamate ligase (EC 6.3.2.9). Genes: murD (BDD21_0806, A0A495V213)
  UDP-N-acetyl-alpha-D-muramoyl-L-alanine + D-glutamate + ATP = UDP-N-acetyl-alpha-D-muramoyl-L-alanyl-D-glutamate + ADP + phosphate + H(+) [RHEA:16429]
Member: UDP-N-acetylglucosamine 1-carboxyvinyltransferase (EC 2.5.1.7). Genes: murA (BDD21_1091, A0A495V2V8)
  phosphoenolpyruvate + UDP-N-acetyl-alpha-D-glucosamine = UDP-N-acetyl-3-O-(1-carboxyvinyl)-alpha-D-glucosamine + phosphate [RHEA:18681]
Member: UDP-N-acetylmuramate--L-alanine ligase (EC 6.3.2.8). Genes: murC (BDD21_0803, A0A495V6Q1)
  UDP-N-acetyl-alpha-D-muramate + L-alanine + ATP = UDP-N-acetyl-alpha-D-muramoyl-L-alanine + ADP + phosphate + H(+) [RHEA:23372]
Member: peptidoglycan glycosyltransferase (EC 2.4.99.28). Genes: mrdB (BDD21_1380, A0A495V3W5), ftsW (BDD21_0805, A0A495V472), mtgA (BDD21_0979, A0A495V5M0), mtgA (BDD21_4797, A0A495VCZ4), BDD21_4296 (A0A495VDT1), BDD21_3513 (A0A495VDX5), BDD21_4848 (A0A495VFB8)
  [GlcNAc-(1->4)-Mur2Ac(oyl-L-Ala-gamma-D-Glu-L-Lys-D-Ala-D-Ala)](n)-di-trans,octa-cis-undecaprenyl diphosphate + beta-D-GlcNAc-(1->4)-Mur2Ac(oyl-L-Ala-gamma-D-Glu-L-Lys-D-Ala-D-Ala)-di-trans,octa-cis-undecaprenyl diphosphate = [GlcNAc-(1->4)-Mur2Ac(oyl-L-Ala-gamma-D-Glu-L-Lys-D-Ala-D-Ala)](n+1)-di-trans,octa-cis-undecaprenyl diphosphate + di-trans,octa-cis-undecaprenyl diphosphate + H(+) [RHEA:23708]
Member: UDP-N-acetylmuramoyl-tripeptide--D-alanyl-D-alanine ligase (EC 6.3.2.10). Genes: murF (BDD21_0808, A0A495V4E6)
  D-alanyl-D-alanine + UDP-N-acetyl-alpha-D-muramoyl-L-alanyl-gamma-D-glutamyl-meso-2,6-diaminopimelate + ATP = UDP-N-acetyl-alpha-D-muramoyl-L-alanyl-gamma-D-glutamyl-meso-2,6-diaminopimeloyl-D-alanyl-D-alanine + ADP + phosphate + H(+) [RHEA:28374]
Member: phospho-N-acetylmuramoyl-pentapeptide-transferase (EC 2.7.8.13). Genes: mraY (BDD21_0807, A0A495V212)
  UDP-N-acetyl-alpha-D-muramoyl-L-alanyl-gamma-D-glutamyl-meso-2,6-diaminopimeloyl-D-alanyl-D-alanine + di-trans,octa-cis-undecaprenyl phosphate = di-trans,octa-cis-undecaprenyl diphospho-N-acetyl-alpha-D-muramoyl-L-alanyl-D-glutamyl-meso-2,6-diaminopimeloyl-D-alanyl-D-alanine + UMP [RHEA:28386]
Member: undecaprenyldiphospho-muramoylpentapeptide beta-N-acetylglucosaminyltransferase (EC 2.4.1.227). Genes: murG (BDD21_0804, A0A495V2E1)
  di-trans,octa-cis-undecaprenyl diphospho-N-acetyl-alpha-D-muramoyl-L-alanyl-D-glutamyl-meso-2,6-diaminopimeloyl-D-alanyl-D-alanine + UDP-N-acetyl-alpha-D-glucosamine = di-trans,octa-cis-undecaprenyl diphospho-[N-acetyl-alpha-D-glucosaminyl-(1->4)]-N-acetyl-alpha-D-muramoyl-L-alanyl-D-glutamyl-meso-2,6-diaminopimeloyl-D-alanyl-D-alanine + UDP + H(+) [RHEA:31227]
Other members. Genes: ftsI (BDD21_0809, A0A495V2B7), BDD21_1559 (A0A495V460), BDD21_1230 (A0A495V6B1), BDD21_2248 (A0A495V6E2), murJ (BDD21_2445, A0A495V6L8), BDD21_2617 (A0A495V7A8), mrdA (BDD21_1379, A0A495V8A4), BDD21_2494 (A0A495V9M1), BDD21_3748 (A0A495VAD2), BDD21_4447 (A0A495VBY8), BDD21_4229 (A0A495VE98)
